Pathway: Alanine, aspartate and glutamate metabolism - Phocoenobacter skyensis
KEGG pathway psky00250
Organism: Phocoenobacter skyensis (Prokaryotes > Bacteria > other Gammaproteobacteria > Phocoenobacter)
Genes are placed on KEGG's reference pathway by orthology. The organism may not use every step.
Class: Metabolism > Amino acid metabolism

## Reactions
- L-Glutamate <=> Ammonia + 2-Oxoglutarate. L-Glutamate + NADP+ + H2O <=> 2-Oxoglutarate + Ammonia + NADPH + H+ (R00248, EC 1.4.1.13). Catalysed by glutamate synthase (NADPH) large chain: A6B44_10020; glutamate synthase (NADPH) small chain: A6B44_10015.
- L-Glutamine + 2-Oxoglutarate => L-Glutamate. 2 L-Glutamate + NADP+ <=> L-Glutamine + 2-Oxoglutarate + NADPH + H+ (R00114, EC 1.4.1.13). Catalysed by glutamate synthase (NADPH) large chain: A6B44_10020; glutamate synthase (NADPH) small chain: A6B44_10015.
- L-Glutamate => L-Glutamine. ATP + L-Glutamate + Ammonia <=> ADP + Orthophosphate + L-Glutamine (R00253, EC 6.3.1.2). Catalysed by glutamine synthetase: A6B44_10010.
- L-Glutamine => D-Glucosamine 6-phosphate. L-Glutamine + D-Fructose 6-phosphate <=> L-Glutamate + D-Glucosamine 6-phosphate (R00768, EC 2.6.1.16). Catalysed by glutamine---fructose-6-phosphate transaminase (isomerizing): A6B44_09265.
- (S)-1-Pyrroline-5-carboxylate <=> L-Glutamate. (S)-1-Pyrroline-5-carboxylate + NAD+ + 2 H2O <=> L-Glutamate + NADH + H+ (R00707, EC 1.2.1.88). Catalysed by RHH-type transcriptional regulator, proline utilization regulon repressor / proline dehydrogenase / delta 1-pyrroline-5-carboxylate dehydrogenase: A6B44_10330.
- (S)-1-Pyrroline-5-carboxylate <=> L-Glutamate. (S)-1-Pyrroline-5-carboxylate + NADP+ + 2 H2O <=> L-Glutamate + NADPH + H+ (R00708, EC 1.2.1.88). Catalysed by RHH-type transcriptional regulator, proline utilization regulon repressor / proline dehydrogenase / delta 1-pyrroline-5-carboxylate dehydrogenase: A6B44_10330.
- L-Alanine <=> Pyruvate. L-Alanine + 2-Oxoglutarate <=> Pyruvate + L-Glutamate (R00258, EC 2.6.1.2). Catalysed by alanine-synthesizing transaminase: A6B44_03350.
- Pyruvate => L-Alanine. L-Alanine + NAD+ + H2O <=> Pyruvate + Ammonia + NADH + H+ (R00396, EC 1.4.1.1). Catalysed by alanine dehydrogenase: A6B44_09730.
- L-Aspartate <=> Oxaloacetate. L-Aspartate + 2-Oxoglutarate <=> Oxaloacetate + L-Glutamate (R00355, EC 2.6.1.1). Catalysed by aspartate aminotransferase: A6B44_04400.
- L-Asparagine => L-Aspartate. L-Asparagine + H2O <=> L-Aspartate + Ammonia (R00485, EC 3.5.1.1). Catalysed by L-asparaginase: A6B44_03865.
- L-Aspartate => Fumarate. L-Aspartate <=> Fumarate + Ammonia (R00490, EC 4.3.1.1). Catalysed by aspartate ammonia-lyase: A6B44_01525.
- L-Aspartate <=> D-Aspartate (R00491, EC 5.1.1.13). Catalysed by aspartate racemase: A6B44_03150.
- L-Aspartate <=> L-Asparagine. ATP + L-Aspartate + L-Glutamine + H2O <=> AMP + Diphosphate + L-Asparagine + L-Glutamate (R00578, EC 6.3.5.4). Catalysed by asparagine synthase (glutamine-hydrolysing): A6B44_01060.
- L-Aspartate => N6-(1,2-Dicarboxyethyl)-AMP. GTP + IMP + L-Aspartate <=> GDP + Orthophosphate + N6-(1,2-Dicarboxyethyl)-AMP (R01135, EC 6.3.4.4). Catalysed by adenylosuccinate synthase: A6B44_00870.
- N6-(1,2-Dicarboxyethyl)-AMP => Fumarate. N6-(1,2-Dicarboxyethyl)-AMP <=> Fumarate + AMP (R01083, EC 4.3.2.2). Catalysed by adenylosuccinate lyase: A6B44_02815.
- L-Aspartate => N-(L-Arginino)succinate. ATP + L-Citrulline + L-Aspartate <=> AMP + Diphosphate + N-(L-Arginino)succinate (R01954, EC 6.3.4.5). Catalysed by argininosuccinate synthase: A6B44_06040.
- N-(L-Arginino)succinate => Fumarate. N-(L-Arginino)succinate <=> Fumarate + L-Arginine (R01086, EC 4.3.2.1). Catalysed by argininosuccinate lyase: A6B44_02170.

## Compounds on the reference map, across all species
Ammonia; Pyruvate; L-Glutamate; 2-Oxoglutarate; Oxaloacetate; L-Alanine; Succinate; L-Aspartate; L-Glutamine; Fumarate; L-Asparagine; Citrate; Carbamoyl phosphate; Succinate semialdehyde; 4-Aminobutanoate; D-Glucosamine 6-phosphate; D-Aspartate; N-Carbamoyl-L-aspartate; 2-Oxoglutaramate; N-Acetyl-L-aspartate; 2-Oxosuccinamate; 5-Phosphoribosylamine; N-(L-Arginino)succinate; N6-(1,2-Dicarboxyethyl)-AMP; (S)-1-Pyrroline-5-carboxylate; N-Acetylaspartylglutamate; beta-Citryl-L-glutamate; N-Acetylaspartylglutamylglutamate

## Related pathways
- Glycolysis / Gluconeogenesis; Citrate cycle (TCA cycle); Arginine biosynthesis; Purine metabolism; Pyrimidine metabolism; Glycine, serine and threonine metabolism; Monobactam biosynthesis; Lysine biosynthesis; Arginine and proline metabolism; beta-Alanine metabolism; Cyanoamino acid metabolism; D-Amino acid metabolism; Glutathione metabolism; Amino sugar and nucleotide sugar metabolism; Pyruvate metabolism; Glyoxylate and dicarboxylate metabolism; Butanoate metabolism; C5-Branched dibasic acid metabolism; Nicotinate and nicotinamide metabolism; Pantothenate and CoA biosynthesis; Porphyrin metabolism; Nitrogen metabolism
